S-adenosyl-L-methionine biosynthesis in Sphingomonas rubra

Class: Amino-acid biosynthesis. Proteins placed by automatic annotation (unreviewed entries).

Sub-pathway: S-adenosyl-L-methionine from L-methionine
Step 1 of 1: methionine adenosyltransferase (EC 2.5.1.6). Genes: metK (SAMN04488241_10619, A0A1I5SNX2)
  L-methionine + ATP + H2O = S-adenosyl-L-methionine + phosphate + diphosphate [RHEA:21080]
